Biotin biosynthesis in Salsuginibacillus halophilus

Class: Cofactor biosynthesis. Proteins placed by automatic annotation (unreviewed entries).

Sub-pathway: biotin from 7,8-diaminononanoate
Step 2 of 2: biotin synthase (EC 2.8.1.6). Genes: bioB (B0H94_10283, A0A2P8HX69)
  (4R,5S)-dethiobiotin + (sulfur carrier)-SH + 2 reduced [2Fe-2S]-[ferredoxin] + 2 S-adenosyl-L-methionine = (sulfur carrier)-H + biotin + 2 5'-deoxyadenosine + 2 L-methionine + 2 oxidized [2Fe-2S]-[ferredoxin] [RHEA:22060]
